C-type lectin receptor signaling pathway - Chrysemys picta (western painted turtle)
KEGG pathway cpic04625
Organism: Chrysemys picta (western painted turtle) (Eukaryotes > Animals > Reptiles > Testudines)
Genes are placed on KEGG's reference pathway by orthology. The organism may not use every step.
Class: Organismal Systems > Immune system

Interactions and regulation (reference wiring, genes placed by orthology):
  LSP1 indirectly activates HRAS group (HRAS, KRAS, NRAS, MRAS, RRAS, RRAS2, 101951310 [KRAS]) by phosphorylation.
  HRAS group activates RAF1.
  RAF1 activates RELA by phosphorylation.
  RELA binds RELB.
  The complex of RELA + RELB induces expression of IL12A/IL12B and IL1B/101949861 [IL1B].
  Calcium cation activates CALM1 group (CALM1, CALM3, CALML3, CALML4, CALM2, CALML6, 101937671 [CALM]).
  CALM1 group activates PPP3CA group (PPP3CA, PPP3CC, PPP3CB, PPP3R1).
  PPP3CA group activates NFATC1 group (NFATC1, NFATC2, NFATC3, NFATC4) by dephosphorylation.
  The complex of 101952637 [NLRP3]/103305709 [NLRP3] + 101934101 [PYCARD] group (101934101 [PYCARD], 101949038 [PYCARD], 101950531 [PYCARD], 101951356 [PYCARD], 101953452 [PYCARD], 103306830 [PYCARD]) activates 101951713 [CASP1].
  RELB binds NFKB2.
  NFATC1 group induces expression of IL10, EGR2/EGR3 and PTGS2.
  D-Mannose activates FBXL12/122172117 [CLEC4L_M].
  FBXL12/122172117 [CLEC4L_M] binds LSP1.
  LSP1 binds ARHGEF12.
  LSP1 indirectly activates SRC.
  ARHGEF12 activates HRAS group and RHOA group (RHOA, 101945293 [RHOA], 101945627 [RHOA], 135972118 [RHOA]).
  RHOA group indirectly activates PAK1.
  PAK1 activates RAF1 by phosphorylation.
  RAF1 binds KSR1 and PLK3.
  RELA binds NFKB1.
  SRC activates RAF1 by phosphorylation.
  FCER1G binds SYK.
  SYK activates CARD9.
  CARD9 binds BCL10.
  BCL10 binds 101950925 [MALT1].
  CBLB inhibits SYK by ubiquitination.
  SYK activates PLCG2.
  SYK binds PTPN11/101941295 [PTPN11].
  SYK indirectly activates MAP3K14 by phosphorylation.
  PLCG2 activates D-myo-Inositol 1,4,5-trisphosphate and Diacylglycerol.
  D-myo-Inositol 1,4,5-trisphosphate activates ITPR1/ITPR2/ITPR3.
  MAP3K14 activates CHUK by phosphorylation.
  CHUK activates NFKB2 by phosphorylation.
  PRKCD activates MAPK1/MAPK3.
  PRKCD activates CARD9 by phosphorylation.
  MAPK1/MAPK3 indirectly activates Hydrogen peroxide/Hydroxyl radical.
  Hydrogen peroxide/Hydroxyl radical activates 101952637 [NLRP3]/103305709 [NLRP3].
  101952637 [NLRP3]/103305709 [NLRP3] binds 101934101 [PYCARD] group.
  The complex of CARD9 + BCL10 + 101950925 [MALT1] activates the complex of IKBKG + CHUK/IKBKB, MAPK13 group (MAPK13, MAPK14, MAPK12, MAPK11), MAPK8/MAPK10/MAPK9 and MAPK1/MAPK3.
  MAPK1/MAPK3 activates JUN by phosphorylation.
  MAPK8/MAPK10/MAPK9 activates JUN by phosphorylation.
  MAPK13 group activates JUN by phosphorylation.
  The complex of IKBKG + CHUK/IKBKB phosphorylates NFKBIA.
  NFKBIA dissociates from the complex of NFKB1 + RELA.
  The complex of CARD9 + BCL10 + 101950925 [MALT1] activates CASP8/101934828 [CASP8], the complex of IKBKG + CHUK/IKBKB, MAPK13 group, MAPK8/MAPK10/MAPK9 and MAPK1/MAPK3.
  CASP8/101934828 [CASP8] binds 101934101 [PYCARD] group.
  The complex of IKBKG + CHUK/IKBKB phosphorylates NFKBIA.
  NFKBIA dissociates from the complex of NFKB1 + RELA.
  IKBKG binds CHUK/IKBKB.
  JUN induces expression of IL12A/IL12B.
  The complex of NFKB1 + RELA induces expression of IL1B/101949861 [IL1B], TNF, IL6, IL12A/IL12B, IL10 and IL23A.
  L-Fucose activates FBXL12/122172117 [CLEC4L_M].
  LSP1 binds IKBKE and CYLD/101931384 [CYLD]/101935998 [CYLD].
  IKBKE activates STAT1 by phosphorylation.
  IKBKE inhibits CYLD/101931384 [CYLD]/101935998 [CYLD] by phosphorylation.
  CYLD/101931384 [CYLD]/101935998 [CYLD] inhibits BCL3.
  MAPKAPK2 activates LSP1 by phosphorylation.
  The complex of NFKB1 + RELA induces expression of IL6, IL10 and IL12A/IL12B.
  IRF9 binds STAT1.
  STAT1 binds STAT2.
  The complex of NFKB1 + RELA induces expression of IL6, IL23A, IL1B/101949861 [IL1B] and TNF.
  The complex of STAT2 + STAT1 + IRF9 induces expression of IL17D/101954010 [IL17D].
  Mycobacterial trehalose dimycolate activates 101952715 [CLEC4E] group (101952715 [CLEC4E], 101952988 [CLEC4E], 101953278 [CLEC4E], 112060307 [CLEC4E]).
  101952715 [CLEC4E] group binds FCER1G.
  D-Mannose activates 101952715 [CLEC4E] group.
  The complex of CARD9 + BCL10 + 101950925 [MALT1] activates the complex of IKBKG + CHUK/IKBKB.
  The complex of CARD9 + BCL10 + 101950925 [MALT1] indirectly activates PIK3CD group (PIK3CD, PIK3CA, PIK3CB, PIK3R2, PIK3R3, PIK3R1).
  PIK3CD group indirectly activates AKT1/AKT2/AKT3.
  AKT1/AKT2/AKT3 activates MDM2 by phosphorylation.
  The complex of IKBKG + CHUK/IKBKB phosphorylates NFKBIA.
  NFKBIA dissociates from the complex of NFKB1 + RELA.
  MDM2 binds IRF1.
  BCL3 binds NFKB1.
  The complex of BCL3 + NFKB1 induces expression of IL10.
  The complex of BCL3 + NFKB1 represses expression of IL6, IL12A/IL12B and IL23A.
  The complex of MDM2 + IRF1 represses expression of IL12A/IL12B.
  The complex of CARD9 + BCL10 + 101950925 [MALT1] activates the complex of IKBKG + CHUK/IKBKB.
  NFKB1 binds RELA.
  The complex of NFKB1 + RELA induces expression of IL6, IL23A, IL12A/IL12B and IL1B/101949861 [IL1B].
  NFATC1 group induces expression of IL17D/101954010 [IL17D].

Genes:
  PIK3CD (101934126): phosphatidylinositol 4,5-bisphosphate 3-kinase catalytic subunit delta isoform [K00922; EC 2.7.1.153]
  PIK3CA (101935421): phosphatidylinositol 4,5-bisphosphate 3-kinase catalytic subunit alpha isoform isoform X1 [K00922; EC 2.7.1.153]
  PIK3CB (101940315): phosphatidylinositol 4,5-bisphosphate 3-kinase catalytic subunit beta isoform isoform X1 [K00922; EC 2.7.1.153]
  101951713: caspase-1-like [K01370; EC 3.4.22.36]
  CALM1 (101936416): calmodulin-1 [K02183]
  101937671: calmodulin-1 [K02183]
  CALM3 (101938950): calmodulin-3 [K02183]
  CALML3 (101942525): calmodulin isoform X1 [K02183]
  CALML4 (101947874): calmodulin-like protein 4 isoform X1 [K02183]
  CALM2 (101951852): calmodulin-2 [K02183]
  CALML6 (101952671): calmodulin-like protein 6 isoform X1 [K02183]
  NFKB1 (101935476): nuclear factor NF-kappa-B p105 subunit [K02580]
  PIK3R2 (101945673): phosphatidylinositol 3-kinase regulatory subunit beta isoform X1 [K02649]
  PIK3R3 (101947423): phosphatidylinositol 3-kinase regulatory subunit gamma isoform X1 [K02649]
  PIK3R1 (101953817): phosphatidylinositol 3-kinase regulatory subunit alpha isoform X1 [K02649]
  HRAS (101937663): GTPase HRas [K02833]
  TNF (101949059): tumor necrosis factor [K03156]
  PPP3CA (101933990): serine/threonine-protein phosphatase 2B catalytic subunit [K04348; EC 3.1.3.16]
  PPP3CC (101940511): serine/threonine-protein phosphatase 2B catalytic subunit [K04348; EC 3.1.3.16]
  PPP3CB (101940788): serine/threonine-protein phosphatase 2B catalytic subunit [K04348; EC 3.1.3.16]
  RAF1 (101933019): RAF proto-oncogene serine/threonine-protein kinase [K04366; EC 2.7.11.1]
  MAPK1 (101936664): mitogen-activated protein kinase 1 isoform X2 [K04371; EC 2.7.11.24]
  MAPK3 (101937531): mitogen-activated protein kinase 3 isoform X1 [K04371; EC 2.7.11.24]
  CASP8 (101934006): caspase-8 [K04398; EC 3.4.22.61]
  101934828: caspase-8-like [K04398; EC 3.4.22.61]
  PAK1 (101936332): serine/threonine-protein kinase PAK 1 isoform X1 [K04409; EC 2.7.11.1]
  MAPK8 (101931056): mitogen-activated protein kinase 8 isoform X1 [K04440; EC 2.7.11.24]
  MAPK10 (101936886): mitogen-activated protein kinase 10 isoform X1 [K04440; EC 2.7.11.24]
  MAPK9 (101952425): mitogen-activated protein kinase 9 isoform X1 [K04440; EC 2.7.11.24]
  MAPK13 (101946632): p38 MAP kinase [K04441; EC 2.7.11.24]
  MAPK14 (101948637): p38 MAP kinase [K04441; EC 2.7.11.24]
  MAPK12 (101952286): p38 MAP kinase [K04441; EC 2.7.11.24]
  MAPK11 (101952546): p38 MAP kinase [K04441; EC 2.7.11.24]
  MAPKAPK2 (101936401): mitogen-activated protein kinase-activated protein kinase 2 [K04443; EC 2.7.11.1]
  NFATC1 (101932823): nuclear factor of activated T-cells, cytoplasmic 1 isoform X2 [K04446]
  JUN (101930786): transcription factor AP-1 [K04448]
  AKT1 (101944155): RAC serine/threonine-protein kinase [K04456; EC 2.7.11.1]
  AKT2 (101946335): RAC serine/threonine-protein kinase [K04456; EC 2.7.11.1]
  AKT3 (101946510): RAC serine/threonine-protein kinase [K04456; EC 2.7.11.1]
  MAP3K14 (101932285): mitogen-activated protein kinase kinase kinase 14 [K04466; EC 2.7.11.25]
  CHUK (101931080): inhibitor of nuclear factor kappa-B kinase subunit alpha [K04467; EC 2.7.11.10]
  NFKB2 (101947728): nuclear factor NF-kappa-B p100 subunit isoform X1 [K04469]
  RHOA (101944087): transforming protein RhoA isoform X1 [K04513]
  101945293: ras-like GTP-binding protein rhoA isoform X1 [K04513]
  101945627: transforming protein RhoA-like [K04513]
  135972118: transforming protein RhoA-like [K04513]
  IL1B (101943587): interleukin-1 beta [K04519]
  101949861: interleukin-1 beta-like [K04519]
  IRF9 (101940624): interferon regulatory factor 9 [K04693]
  NFKBIA (101937790): NF-kappa-B inhibitor alpha [K04734]
  RELA (101933001): transcription factor p65 isoform X2 [K04735]
  ITPR1 (101945436): inositol 1,4,5-trisphosphate receptor type 1 isoform X3 [K04958]
  ITPR2 (101931123): LOW QUALITY PROTEIN: inositol 1,4,5-trisphosphate receptor type 2 [K04959]
  ITPR3 (101935702): LOW QUALITY PROTEIN: inositol 1,4,5-trisphosphate receptor type 3 [K04960]
  IL6 (101951588): interleukin 6 [K05405]
  IL12A (101945519): interleukin 12A [K05406]
  IL12B (101948692): interleukin 12B [K05425]
  IL23A (103306702): interleukin 23 subunit alpha [K05426]
  IL10 (101942064): interleukin 10 [K05443]
  IL17D (101944488): interleukin 17D [K05492]
  101954010: interleukin 17D [K05492]
  SRC (101933235): proto-oncogene tyrosine-protein kinase Src isoform X1 [K05704; EC 2.7.10.2]
  SYK (101948627): spleen tyrosine kinase [K05855; EC 2.7.10.2]
  PLCG2 (101932685): 1-phosphatidylinositol 4,5-bisphosphate phosphodiesterase gamma-2 [K05859; EC 3.1.4.11]
  PRKCD (101951475): novel protein kinase C delta type [K06068; EC 2.7.11.13]
  PPP3R1 (112060381): serine/threonine-protein phosphatase 2B regulatory subunit [K06268]
  FBXL12 (101953873): uncharacterized protein LOC101953873 [K06563]
  122172117: hepatic lectin-like [K06563]
  MDM2 (101936483): E3 ubiquitin-protein ligase Mdm2 isoform X4 [K06643; EC 2.3.2.27]
  IKBKB (101945515): inhibitor of nuclear factor kappa-B kinase subunit beta [K07209; EC 2.7.11.10]
  IKBKG (101942490): inhibitor of nuclear factor kappa-B kinase subunit gamma [K07210]
  IKBKE (101934458): inhibitor of nuclear factor kappa-B kinase subunit epsilon [K07211; EC 2.7.11.10]
  101941295: tyrosine-protein phosphatase non-receptor type 11 [K07293; EC 3.1.3.48]
  PTPN11 (101949667): tyrosine-protein phosphatase non-receptor type 11 [K07293; EC 3.1.3.48]
  BCL10 (101941937): B-cell CLL/lymphoma 10 [K07368]
  101950925: mucosa-associated lymphoid tissue lymphoma translocation protein 1-like isoform X1 [K07369; EC 3.4.22.-]
  ARHGEF12 (101932178): rho guanine nucleotide exchange factor 12 isoform X3 [K07532]
  KRAS (101940651): GTPase KRas isoform X1 [K07827]
  101951310: GTPase HRas-like isoform X1 [K07827]
  NRAS (101949923): GTPase NRas [K07828]
  RRAS (101938938): LOW QUALITY PROTEIN: ras-related protein R-Ras [K07830]
  RRAS2 (101948003): ras-related protein R-Ras2 isoform X1 [K07830]
  MRAS (101938587): Ras-related protein M-Ras [K07831]
  FCER1G (101952146): high affinity immunoglobulin epsilon receptor subunit gamma isoform X1 [K07983]
  101931384: ubiquitin carboxyl-terminal hydrolase CYLD-like [K08601; EC 3.4.19.12]
  101935998: ubiquitin carboxyl-terminal hydrolase CYLD-like [K08601; EC 3.4.19.12]
  CYLD (101948467): ubiquitin carboxyl-terminal hydrolase CYLD isoform X1 [K08601; EC 3.4.19.12]
  PLK3 (101932718): serine/threonine-protein kinase PLK3 [K08862; EC 2.7.11.21]
  RELB (101931305): transcription factor RelB isoform X1 [K09253]
  BCL3 (101939429): B-cell lymphoma 3 protein [K09258]
  IRF1 (101932489): interferon regulatory factor 1 [K09444]
  101952715: C-type lectin domain family 6 member A-like [K10059]
  101952988: C-type lectin domain family 4 member A [K10059]
  101953278: C-type lectin domain family 4 member E-like [K10059]
  112060307: C-type lectin domain family 4 member E-like [K10059]
  STAT1 (101931440): signal transducer and activator of transcription 1-alpha/beta isoform X2 [K11220]
  STAT2 (101944167): signal transducer and activator of transcription 2 [K11221]
  PTGS2 (101941281): prostaglandin-endoperoxide synthase 2 [K11987; EC 1.14.99.1]
  EGR2 (101931400): E3 SUMO-protein ligase EGR2 [K12496]
  EGR3 (101943815): early growth response protein 3 isoform X1 [K12497]
  CARD9 (101938655): caspase recruitment domain-containing protein 9 [K12794]
  101934101: NACHT, LRR and PYD domains-containing protein 3-like [K12799]
  101949038: tripartite motif-containing protein 10-like [K12799]
  101950531: apoptosis-associated speck-like protein containing a CARD [K12799]
  101951356: apoptosis-associated speck-like protein containing a CARD [K12799]
  101953452: apoptosis-associated speck-like protein containing a CARD isoform X1 [K12799]
  103306830: apoptosis-associated speck-like protein containing a CARD [K12799]
  101952637: NACHT, LRR and PYD domains-containing protein 3-like [K12800]
  103305709: NACHT, LRR and PYD domains-containing protein 3-like [K12800]
  LSP1 (101950641): lymphocyte-specific protein 1 [K14957]
  KSR1 (101940839): kinase suppressor of Ras 1 [K14958]
  NFATC2 (101943882): nuclear factor of activated T-cells, cytoplasmic 2 [K17332]
  NFATC3 (101933130): nuclear factor of activated T-cells, cytoplasmic 3 isoform X2 [K17333]
  NFATC4 (101948115): nuclear factor of activated T-cells, cytoplasmic 4 isoform X1 [K17334]
  CBLB (101947986): E3 ubiquitin-protein ligase CBL-B isoform X1 [K22517; EC 2.3.2.27]
